One subsystem of Gut microbiome atlas model msp_1679, a genome-scale metabolic model of unclassified Niameybacter (metagenomic species pangenome msp_1679): 9 reactions.
The model file names no subsystems; reactions are grouped by the subsystem or pathway that their identifiers have in BiGG, VMH, KEGG or MetaCyc, so a group may be only a fragment of its pathway.

reaction | equation | compartment | EC | gene rule | PMID
rxn00735 | NADH + CO2 + 2-Oxobutyrate <=> NAD + D-erythro-3-Methylmalate | cytosol | 1.1.1.85 | - | -
rxn02751 | H2O + Citraconate <=> D-erythro-3-Methylmalate | cytosol | - | - | -
3-Carboxy-3-hydroxy-4-methylpentanoate 3-methyl-2-oxobutanoate-lyase | H2O + Acetyl-CoA + 3-Methyl-2-oxobutanoate => CoA + H+ + 2-Isopropylmalate | cytosol | 2.3.3.13, 4.1.3.12 | - | -
2-Isopropylmalate hydro-lyase | 2-Isopropylmalate <=> H2O + 2-Isopropylmaleate | cytosol | 4.2.1.33 | - | -
3-Isopropylmalate hydro-lyase | 3-Isopropylmalate <=> H2O + 2-Isopropylmaleate | cytosol | 4.2.1.33 | - | -
(R)-2-Methylmalate hydro-lyase | D-Citramalate <=> H2O + Citraconate | cytosol | 4.2.1.35 | - | -
3-Isopropylmalate:NAD+ oxidoreductase | NAD + 3-Isopropylmalate <=> NADH + H+ + 2-isopropyl-3-oxosuccinate | cytosol | 1.1.1.85 | - | -
(R)-2,3-Dihydroxy-3-methylpentanoate hydro-lyase | 2,3-Dihydroxy-3-methylvalerate => H2O + 3MOP | cytosol | 4.2.1.9 | - | -
2-aceto-2-hydroxybutanoate synthase | Pyruvate + H+ + 2-Oxobutyrate => CO2 + 2-Aceto-2-hydroxybutanoate | cytosol | 4.1.3.18 | - | -

Subsystem: Valine, leucine and isoleucine biosynthesis